Pathway: Pyrimidine metabolism - Dokdonia donghaensis
KEGG pathway ddo00240
Organism: Dokdonia donghaensis (Prokaryotes > Bacteria > Bacteroidota > Dokdonia)
Projected from a reference pathway through KEGG orthologs, so not all of it need apply to this organism.
Class: Metabolism > Nucleotide metabolism

Pyrimidine ribonucleotide biosynthesis, UMP => UDP/UTP,CDP/CTP (module M00052, complete in this genome)
1. UMP <=> UDP. ATP + UMP <=> ADP + UDP (R00158, EC 2.7.4.22). Catalysed by uridylate kinase: pyrH (I597_0165).
2. UDP <=> UTP. ATP + UDP <=> ADP + UTP (R00156, EC 2.7.4.6). Catalysed by nucleoside-diphosphate kinase: ndk (I597_1557).
3. UTP => CTP. ATP + UTP + Ammonia <=> ADP + Orthophosphate + CTP (R00571, EC 6.3.4.2). Catalysed by CTP synthase: pyrG (I597_1685). Alternatively: ATP + UTP + L-Glutamine + H2O <=> ADP + Orthophosphate + CTP + L-Glutamate (R00573, EC 6.3.4.2). Catalysed by CTP synthase: pyrG.
4. CTP <=> CDP. ATP + CDP <=> ADP + CTP (R00570, EC 2.7.4.6). Catalysed by nucleoside-diphosphate kinase: ndk.

Deoxyribonucleotide biosynthesis, ADP/GDP/CDP/UDP => dATP/dGTP/dCTP/dUTP (module M00053, complete in this genome)
1. ADP => dADP. dADP + Thioredoxin disulfide + H2O <=> Thioredoxin + ADP (R02017, EC 1.17.4.1). Catalysed by ribonucleoside-diphosphate reductase alpha chain: nrdA (I597_1006); ribonucleoside-diphosphate reductase beta chain: nrdB (I597_1005).
2. dADP => dATP. ATP + dADP <=> ADP + dATP (R01137, EC 2.7.4.6). Catalysed by nucleoside-diphosphate kinase: ndk.
3. New starting compound: GDP => dGDP. dGDP + Thioredoxin disulfide + H2O <=> GDP + Thioredoxin (R02019, EC 1.17.4.1). Catalysed by ribonucleoside-diphosphate reductase alpha chain: nrdA; ribonucleoside-diphosphate reductase beta chain: nrdB.
4. dGDP => dGTP. ATP + dGDP <=> ADP + dGTP (R01857, EC 2.7.4.6). Catalysed by nucleoside-diphosphate kinase: ndk.
5. New starting compound: CDP => dCDP. dCDP + Thioredoxin disulfide + H2O <=> Thioredoxin + CDP (R02024, EC 1.17.4.1). Catalysed by ribonucleoside-diphosphate reductase alpha chain: nrdA; ribonucleoside-diphosphate reductase beta chain: nrdB.
6. dCDP <=> dCTP. ATP + dCDP <=> ADP + dCTP (R02326, EC 2.7.4.6). Catalysed by nucleoside-diphosphate kinase: ndk.
7. New starting compound: UDP => dUDP. dUDP + Thioredoxin disulfide + H2O <=> Thioredoxin + UDP (R02018, EC 1.17.4.1). Catalysed by ribonucleoside-diphosphate reductase alpha chain: nrdA; ribonucleoside-diphosphate reductase beta chain: nrdB.
8. dUDP <=> dUTP. ATP + dUDP <=> ADP + dUTP (R02331, EC 2.7.4.6). Catalysed by nucleoside-diphosphate kinase: ndk.

De novo pyrimidine biosynthesis, glutamine (+ PRPP) => UMP (module M00051, partly present)
1. L-Glutamine => Carbamoyl phosphate. 2 ATP + L-Glutamine + HCO3- + H2O <=> 2 ADP + Orthophosphate + L-Glutamate + Carbamoyl phosphate (R00575, EC 6.3.5.5). Catalysed by carbamoyl-phosphate synthase large subunit: carB (I597_2375); carbamoyl-phosphate synthase small subunit: carA (I597_1291).
2. Carbamoyl phosphate => N-Carbamoyl-L-aspartate. Carbamoyl phosphate + L-Aspartate <=> Orthophosphate + N-Carbamoyl-L-aspartate (R01397, EC 2.1.3.2). Catalysed by aspartate carbamoyltransferase catalytic subunit: pyrB (I597_2268).
3. N-Carbamoyl-L-aspartate <=> (S)-Dihydroorotate. (S)-Dihydroorotate + H2O <=> N-Carbamoyl-L-aspartate (R01993, EC 3.5.2.3). Catalysed by dihydroorotase: allB (I597_0949), pyrC (I597_2076).
4. (S)-Dihydroorotate <=> Orotate. (S)-Dihydroorotate + Quinone <=> Orotate + Hydroquinone (R01868, EC 1.3.5.2). Catalysed by dihydroorotate dehydrogenase: pyrD (I597_2275).
5. Orotate + 5-Phospho-alpha-D-ribose 1-diphosphate <=> Orotidine 5'-phosphate. Orotidine 5'-phosphate + Diphosphate <=> Orotate + 5-Phospho-alpha-D-ribose 1-diphosphate (R01870, EC 2.4.2.10). Catalysed by orotate phosphoribosyltransferase: pyrE (I597_1423).
6. Orotidine 5'-phosphate => UMP. Orotidine 5'-phosphate <=> UMP + CO2 (R00965, EC 4.1.1.23). Catalysed by orotidine-5'-phosphate decarboxylase: I597_2475.

Pyrimidine deoxyribonucleotide biosynthesis, UDP => dTTP (module M00938, partly present)
1. UDP => dUDP. Reaction R02018 (nrdA, nrdB), as in step 7 of module M00053.
2. dUDP <=> dUTP. Reaction R02331 (ndk), as in step 8 of module M00053.
3. dUTP => dUMP. dUTP + H2O <=> dUMP + Diphosphate (R02100, EC 3.6.1.23). Catalysed by dUTP diphosphatase: dut (I597_0683).
4. dUMP => dTMP. dUMP + 5,10-Methylenetetrahydrofolate <=> Dihydrofolate + dTMP (R02101, EC 2.1.1.45). Catalysed by thymidylate synthase: thyA2 (I597_0246).
5. dTMP => dTDP. Reaction R02094. No gene is listed for this step.
6. dTDP <=> dTTP. ATP + dTDP <=> ADP + dTTP (R02093, EC 2.7.4.6). Catalysed by nucleoside-diphosphate kinase: ndk.

Further reactions
  Uracil => UMP. UMP + Diphosphate <=> Uracil + 5-Phospho-alpha-D-ribose 1-diphosphate (R00966, EC 2.4.2.9). Catalysed by pyrimidine operon attenuation protein / uracil phosphoribosyltransferase: pyrR_1 (I597_1416), pyrR_2 (I597_2269).
  UMP => Uridine. UMP + H2O <=> Uridine + Orthophosphate (R00963, EC 3.1.3.5). Catalysed by 5'-nucleotidase: yfkN_2 (I597_2753); 5'/3'-nucleotidase: surE (I597_0086).
  Uridine => UMP. ATP + Uridine <=> ADP + UMP (R00964, EC 2.7.1.48). Catalysed by uridine kinase: udk (I597_0335).
  Uridine => UMP. UTP + Uridine <=> UDP + UMP (R00967). Catalysed by uridine kinase: udk.
  Uridine => UMP. GTP + Uridine <=> GDP + UMP (R00968, EC 2.7.1.48). Catalysed by uridine kinase: udk.
  Uridine => UMP. ITP + Uridine <=> IDP + UMP (R00970). Catalysed by uridine kinase: udk.
  Uridine <=> Uracil. Uridine + Orthophosphate <=> Uracil + alpha-D-Ribose 1-phosphate (R01876, EC 2.4.2.3). Catalysed by uridine phosphorylase: udp (I597_1934).
  Uridine => UMP. dGTP + Uridine <=> dGDP + UMP (R01880). Catalysed by uridine kinase: udk.
  Uridine => UMP. dTTP + Uridine <=> dTDP + UMP (R02097). Catalysed by uridine kinase: udk.
  Uridine => UMP. dCTP + Uridine <=> dCDP + UMP (R02327). Catalysed by uridine kinase: udk.
  Uridine => UMP. dUTP + Uridine <=> dUDP + UMP (R02332). Catalysed by uridine kinase: udk.
  dUMP => Deoxyuridine. dUMP + H2O <=> Deoxyuridine + Orthophosphate (R02102, EC 3.1.3.5). Catalysed by 5'-nucleotidase: yfkN_2; 5'/3'-nucleotidase: surE.
  Deoxyuridine => dUMP. ATP + Deoxyuridine <=> ADP + dUMP (R02099, EC 2.7.1.21). Catalysed by thymidine kinase: tdk (I597_0765).
  Deoxyuridine <=> Uracil. Deoxyuridine + Orthophosphate <=> Uracil + 2-Deoxy-D-ribose 1-phosphate (R02484, EC 2.4.2.3). Catalysed by uridine phosphorylase: udp.
  dTMP => Thymidine. dTMP + H2O <=> Thymidine + Orthophosphate (R01569, EC 3.1.3.5). Catalysed by 5'-nucleotidase: yfkN_2; 5'/3'-nucleotidase: surE.
  Thymidine => dTMP. ATP + Thymidine <=> ADP + dTMP (R01567, EC 2.7.1.21). Catalysed by thymidine kinase: tdk.
  dTTP => dTMP. dTTP + H2O <=> dTMP + Diphosphate (R11323, EC 3.6.1.-). Catalysed by nucleoside triphosphate pyrophosphatase: maf (I597_1797).
  UTP => UMP. UTP + H2O <=> UMP + Diphosphate (R00662, EC 3.6.1.-). Catalysed by nucleoside triphosphate pyrophosphatase: maf.
  CTP => CMP. CTP + H2O <=> CMP + Diphosphate (R00515, EC 3.6.1.-). Catalysed by nucleoside triphosphate pyrophosphatase: maf.
  Cytidine => CMP. ATP + Cytidine <=> ADP + CMP (R00513, EC 2.7.1.48). Catalysed by uridine kinase: udk.
  CMP => Cytidine. CMP + H2O <=> Cytidine + Orthophosphate (R00511, EC 3.1.3.5). Catalysed by 5'-nucleotidase: yfkN_2; 5'/3'-nucleotidase: surE.
  Cytidine => CMP. UTP + Cytidine <=> UDP + CMP (R00516). Catalysed by uridine kinase: udk.
  CMP <=> CDP. ATP + CMP <=> ADP + CDP (R00512, EC 2.7.4.25). Catalysed by CMP/dCMP kinase: cmk (I597_2610).
  dCMP => dUMP. dCMP + H2O <=> dUMP + Ammonia (R01663, EC 3.5.4.12). Catalysed by dCMP deaminase: I597_0436.
  dCMP => Deoxycytidine. dCMP + H2O <=> Deoxycytidine + Orthophosphate (R01664, EC 3.1.3.5). Catalysed by 5'-nucleotidase: yfkN_2; 5'/3'-nucleotidase: surE.
  Deoxycytidine => dCMP. ATP + Deoxycytidine <=> ADP + dCMP (R01666, EC 2.7.1.74). Catalysed by deoxyadenosine/deoxycytidine kinase: dck (I597_0232).
  dCMP <=> dCDP. ATP + dCMP <=> ADP + dCDP (R01665, EC 2.7.4.25). Catalysed by CMP/dCMP kinase: cmk.
  2'-Deoxy-5-hydroxymethylcytidine-5'-diphosphate => 2'-Deoxy-5-hydroxymethylcytidine-5'-triphosphate. 2'-Deoxy-5-hydroxymethylcytidine-5'-diphosphate + ATP <=> 2'-Deoxy-5-hydroxymethylcytidine-5'-triphosphate + ADP (R00139, EC 2.7.4.6). Catalysed by nucleoside-diphosphate kinase: ndk.
  Deoxycytidine => Deoxyuridine. Deoxycytidine + H2O <=> Deoxyuridine + Ammonia (R02485, EC 3.5.4.5). Catalysed by cytidine deaminase: cdd (I597_1193).
  Cytidine => CMP. GTP + Cytidine <=> GDP + CMP (R00517, EC 2.7.1.48). Catalysed by uridine kinase: udk.
  Cytidine => CMP. dATP + Cytidine <=> dADP + CMP (R01548). Catalysed by uridine kinase: udk.
  Cytidine => Uridine. Cytidine + H2O <=> Uridine + Ammonia (R01878, EC 3.5.4.5). Catalysed by cytidine deaminase: cdd.
  Cytidine => CMP. dGTP + Cytidine <=> dGDP + CMP (R02091). Catalysed by uridine kinase: udk.
  Cytidine => CMP. dCTP + Cytidine <=> dCDP + CMP (R02371). Catalysed by uridine kinase: udk.
  Cytidine => CMP. dUTP + Cytidine <=> dUDP + CMP (R02372). Catalysed by uridine kinase: udk.
  3'-UMP => Uridine. 3'-UMP + H2O <=> Uridine + Orthophosphate (R01877, EC 3.1.3.6). Catalysed by 5'/3'-nucleotidase: surE.
  3'-CMP => Cytidine. 3'-CMP + H2O <=> Cytidine + Orthophosphate (R02370, EC 3.1.3.6). Catalysed by 5'/3'-nucleotidase: surE.

Modules complete in this genome
  Pyrimidine ribonucleotide biosynthesis, UMP => UDP/UTP,CDP/CTP (M00052)
  Deoxyribonucleotide biosynthesis, ADP/GDP/CDP/UDP => dATP/dGTP/dCTP/dUTP (M00053)
